Protein sumoylation in Fusarium kuroshium

Class: Protein modification. Proteins placed by automatic annotation (unreviewed entries).

Other members. Genes: CDV36_012245 (A0A3M2RS64), CDV36_005403 (A0A3M2SBL9)
